L-methionine biosynthesis via salvage pathway in Erysipelothrix piscisicarius

Class: Amino-acid biosynthesis. Proteins placed by automatic annotation (unreviewed entries).

Other members. Genes: EEI45_05530 (A0A3S8RMX0)
